Lipoprotein biosynthesis (N-acyl transfer) in Tatumella ptyseos ATCC 33301

Class: Protein modification. Proteins placed by automatic annotation (unreviewed entries).

Member: apolipoprotein N-acyltransferase (EC 2.3.1.269). Genes: lnt (GTPT_2888, A0A085JBJ5)
  N-terminal S-1,2-diacyl-sn-glyceryl-L-cysteinyl-[lipoprotein] + a glycerophospholipid = N-acyl-S-1,2-diacyl-sn-glyceryl-L-cysteinyl-[lipoprotein] + a 2-acyl-sn-glycero-3-phospholipid + H(+) [RHEA:48228]
